Organism: Nonomuraea deserti. Proteins placed by automatic annotation (unreviewed entries).

Member: D-glycero-beta-D-manno-heptose 1-phosphate adenylyltransferase (EC 2.7.7.70). Genes: rfaE2 (E1292_40165, A0A4R4UPW1)
  D-glycero-beta-D-manno-heptose 1-phosphate + ATP + H(+) = ADP-D-glycero-beta-D-manno-heptose + diphosphate [RHEA:27465]

Pathway: LPS core biosynthesis (bacterial outer membrane biogenesis) in Nonomuraea deserti.
